Organism: Fulvimarina manganoxydans. Proteins placed by automatic annotation (unreviewed entries).

Sub-pathway: 1-deoxy-D-xylulose 5-phosphate from D-glyceraldehyde 3-phosphate and pyruvate
Step 1 of 1: 1-deoxy-D-xylulose-5-phosphate synthase (EC 2.2.1.7). Genes: dxs (SAMN06297251_11069, A0A1W2CI15)
  D-glyceraldehyde 3-phosphate + pyruvate + H(+) = 1-deoxy-D-xylulose 5-phosphate + CO2 [RHEA:12605]

Pathway: 1-deoxy-D-xylulose 5-phosphate biosynthesis (metabolic intermediate biosynthesis) in Fulvimarina manganoxydans.
